EMBL GEMs Micromonospora nigra DSM 43818: Vitamins and Cofactor Biosynthesis
Organism: Micromonospora nigra DSM 43818
10 reactions and 8 genes.
The model file names no subsystems; reactions are grouped by the subsystem or pathway that their identifiers have in BiGG, VMH, KEGG or MetaCyc, so a group may be only a fragment of its pathway.

1. Acyl Carrier Protein Synthase (ACPS), EC 3.6.1.-
   Coenzyme A + H2O -> 2 H+ + Pantetheine 4'-phosphate + Adenosine 3',5'-bisphosphate  (cytosol)
   Genes: WP_091080312.1

2. Futalosine synthase (FUTS)
   Chorismate + H+ + IMP + Phosphoenolpyruvate -> CO2 + 2 Phosphate + Pyruvate + Futalosine  (cytosol)
   Genes: WP_091081933.1

3. Futalosine hydrolase (FUTH), EC 3.2.2.26
   H2O + Futalosine -> Hypoxanthine + De-hypoxanthine futalosine  (cytosol)

4. Dehypoxanthinylfutalosine cyclase (DHXFUTC)
   2 S-Adenosyl-L-methionine + 2 Flavodoxin reduced + De-hypoxanthine futalosine -> 2 5'-Deoxyadenosine + 2 Flavodoxin semi oxidized + 2 L-Methionine + Cyclic de-hypoxanthine futalosine  (cytosol)
   Genes: WP_091081914.1 or WP_091081952.1

5. 1,4-dihydroxy-6-naphthoate synthase (DHNAS)
   Cyclic de-hypoxanthine futalosine -> 1,4-Dihydroxy-2-naphthoate + D-Glyceraldehyde  (cytosol)
   Genes: WP_091082215.1

6. Hydroxymethylpyrimidine kinase (CTP) (HMPK2)
   4-Amino-5-hydroxymethyl-2-methylpyrimidine + CTP -> 4-Amino-2-methyl-5-phosphomethylpyrimidine + CDP + H+  (cytosol)
   Genes: WP_091079294.1

7. Hydroxymethylpyrimidine kinase (UTP) (HMPK3)
   4-Amino-5-hydroxymethyl-2-methylpyrimidine + UTP -> 4-Amino-2-methyl-5-phosphomethylpyrimidine + H+ + UDP  (cytosol)
   Genes: WP_091079294.1

8. Hydroxymethylpyrimidine kinase (GTP) (HMPK4)
   4-Amino-5-hydroxymethyl-2-methylpyrimidine + GTP -> 4-Amino-2-methyl-5-phosphomethylpyrimidine + GDP + H+  (cytosol)
   Genes: WP_091079294.1

9. 2C-methyl-D-erythritol 2,4 cyclodiphosphate dehydratase (MECDPDH4)
   2-C-methyl-D-erythritol 2,4-cyclodiphosphate + H+ + Ferredoxin (reduced form 4:2) -> 1-hydroxy-2-methyl-2-(E)-butenyl 4-diphosphate + H2O + Ferredoxin (oxidized form 4:2)  (cytosol)
   Genes: WP_091085200.1

10. Phosphopantothenate-cysteine ligase (PPNCL), EC 6.3.2.5
   D-4'-Phosphopantothenate + CTP + L-Cysteine -> N-((R)-4-Phosphopantothenoyl)-L-cysteine + CDP + H+ + Phosphate  (cytosol)
   Genes: WP_091087432.1